Cellular respiration > pyruvate oxidation > mitochondrial pyruvate dehydrogenase complex > component E2
Oryza sativa ssp. indica, MapMan bin assignment (PLAZA 5.0)

Identifier: 2.2.1.2
Parent bin: Cellular respiration > pyruvate oxidation > mitochondrial pyruvate dehydrogenase complex

Genes assigned to this bin (3):
- OsR498G0611478000.01
- OsR498G0612310700.01
- OsR498G0714088800.01
